Organism: Theobroma cacao. PlantSEED functional roles with their genes and reactions; genes were assigned by protein similarity to curated Arabidopsis enzymes.

Glycerol-3-phosphate dehydrogenase [NAD+] (EC 1.1.1.8)
  genes: Thecc1EG045473t1, Thecc1EG042365t2, Thecc1EG024615t1, Thecc1EG017024t1
  NAD + Glycerol-3-phosphate <=> NADH + H+ + Glycerone-phosphate
Glycerol-3-phosphate acyltransferase (EC 2.3.1.15)
  genes: Thecc1EG006479t1, Thecc1EG034985t1, Thecc1EG026783t1, Thecc1EG004855t1, Thecc1EG034986t1, Thecc1EG001873t1, Thecc1EG016600t1
  Glycerol-3-phosphate + Acyl-[acyl-carrier protein] <=> ACP + ACYL-SN-GLYCEROL-3P
  Glycerol-3-phosphate + Palmitoyl-CoA <=> CoA + 1-Palmitoylglycerol 3-phosphate
  Glycerol-3-phosphate + strcoa <=> CoA + 1-octadecanoyl-sn-glycerol 3-phosphate
1-acyl-sn-glycerol-3-phosphate acyltransferase (EC 2.3.1.51)
  genes: Thecc1EG034161t1, Thecc1EG040671t1, Thecc1EG024775t1, Thecc1EG040666t2, Thecc1EG033983t1, Thecc1EG007285t1, Thecc1EG033997t1, Thecc1EG037041t3, Thecc1EG000003t2
  Acyl-[acyl-carrier protein] + ACYL-SN-GLYCEROL-3P <=> ACP + L-PHOSPHATIDATE
  Palmitoyl-CoA + 1-Palmitoylglycerol 3-phosphate <=> CoA + dipalmitoyl phosphatidate
Phosphatidate cytidylyltransferase (EC 2.7.7.41)
  genes: Thecc1EG005574t1, Thecc1EG030348t2, Thecc1EG030790t1
  CTP + H+ + dipalmitoyl phosphatidate <=> PPi + CDP-1,2-dipalmitoylglycerol
  CTP + H+ + 1,2-(9Z-octadecenoyl)-sn-glycero-3-phosphate <=> PPi + CDP-1,2-dioctadecenoylglycerol
CDP-diacylglycerol--glycerol-3-phosphate 3-phosphatidyltransferase (EC 2.7.8.5)
  genes: Thecc1EG043032t1
  Glycerol-3-phosphate + CDP-1,2-dipalmitoylglycerol <=> CMP + H+ + 1,2-dipalmitoyl-phosphatidylglycerol-phosphate
  Glycerol-3-phosphate + CDP-1-18:1(9Z)-2-16:0-glycerol <=> CMP + H+ + phosphatidylglycerophosphate (1-18:1(9Z), 2-16:1)

PlantSEED subsystem: Phosphatidylglycerol biosynthesis.
Class: Lipids
MetaCyc pathways covered: CDP-diacylglycerol biosynthesis I; CDP-diacylglycerol biosynthesis II; phosphatidylglycerol biosynthesis I (plastidic); phosphatidylglycerol biosynthesis II (non-plastidic)